Photosynthesis > photophosphorylation > photosystem II > assembly > HCF244-OHP assembly factor complex > scaffold component HCF244
Oryza sativa Japonica Group, MapMan bin assignment (MapMan store resource 541)

Identifier: 1.1.1.3.7.1
Parent bin: Photosynthesis > photophosphorylation > photosystem II > assembly > HCF244-OHP assembly factor complex

Genes assigned to this bin (1):
- LOC4346272 (protein HIGH CHLOROPHYLL FLUORESCENCE PHENOTYPE 244, chloroplastic)
